Organism: Mus musculus
Source: Rat Genome Database Pathway Ontology annotations
Evidence codes: ISO sequence orthology

Genes annotated directly: ISO from SMPDB (4):
- Agt (angiotensinogen)
- Agtr1a (angiotensin II receptor, type 1a)
- Ren1 (renin 1 structural)
- Ace (angiotensin I converting enzyme)

Pathway: benazepril pharmacodynamics pathway
The pathway of benazepril-target interaction and of the biochemical or physiological responses to drug. The drug is an ACE inhibitor used for the treatment of hypertension and also for other cardiovascular and kidney diseases. Genetic variations can cause differences in the response of the organism to the drug.
Identifier: PW:0001724
Parent terms: is a ACE inhibitor pharmacodynamics pathway; is a benazepril drug pathway
